fwgem Scytosiphon promiscuus MALE: taurine biosynthesis I
Organism: Scytosiphon promiscuus
3 reactions and 1 gene.

reaction | equation | compartment | EC | gene rule | PMID
CYSTEINE-DIOXYGENASE-RXN: L-Cysteine:oxygen oxidoreductase | dioxygen + L-cysteine => H+ + 3-sulfino-L-alanine | cytosol | - | S_promiscuus_M_contig28_8273_1 | -
RXN-18356: rxn01758 | 3-sulfino-L-alanine + H2O + NAD+ => L-cysteate + NADH + H+ | cytosol | - | - | -
HYPOTAURINE-DEHYDROGENASE-RXN: hypotaurine:NAD+ oxidoreductase | hypotaurine + H2O + NAD+ => taurine + NADH + H+ | cytosol | - | - | -